One subsystem of EMBL GEMs Desemzia incerta DSM 20581, a genome-scale metabolic model of Desemzia incerta DSM 20581: 13 reactions and 9 genes.
The model file names no subsystems; reactions are grouped by the subsystem or pathway that their identifiers have in BiGG, VMH, KEGG or MetaCyc, so a group may be only a fragment of its pathway.

1. Ornithine carbamoyltransferase, EC 2.1.3.3
   Carbamoyl phosphate + Ornithine <=> L-Citrulline + H+ + Phosphate  (cytosol)
   Genes: WP_092479909.1

2. Argininosuccinate synthase, EC 6.3.4.5
   L-Aspartate + ATP + L-Citrulline => AMP + N(omega)-(L-Arginino)succinate + H+ + Diphosphate  (cytosol)
   Genes: WP_092480733.1

3. Argininosuccinate lyase, EC 4.3.2.1
   N(omega)-(L-Arginino)succinate <=> L-Arginine + Fumarate  (cytosol)
   Genes: WP_092480732.1

4. Ornithine cyclodeaminase, EC 4.3.1.12
   Ornithine => Ammonium + L-Proline  (cytosol)
   Genes: WP_092480704.1

5. Putrescine Transaminase, EC 2.6.1.82
   2-Oxoglutarate + Putrescine => 4-Aminobutanal + L-Glutamate  (cytosol)

6. Aminobutyraldehyde dehydrogenase, EC 1.2.1.3
   4-Aminobutanal + H2O + NAD+ => 4-Aminobutanoate + 2 H+ + NADH  (cytosol)
   Genes: WP_092479872.1

7. Glutamate 5-kinase, EC 2.7.2.11
   ATP + L-Glutamate => ADP + L-Glutamate 5-phosphate  (cytosol)
   Genes: WP_092481132.1

8. Glutamate-5-semialdehyde dehydrogenase, EC 1.2.1.41
   L-Glutamate 5-phosphate + H+ + NADPH => L-Glutamate 5-semialdehyde + NADP+ + Phosphate  (cytosol)
   Genes: WP_092481082.1

9. L-glutamate 5-semialdehyde dehydratase (spontaneous)
   L-Glutamate 5-semialdehyde => 1-Pyrroline-5-carboxylate + H+ + H2O  (cytosol)
   Genes: none (spontaneous)

10. Pyrroline-5-carboxylate reductase, EC 1.5.1.2
   1-Pyrroline-5-carboxylate + 2 H+ + NADPH => NADP+ + L-Proline  (cytosol)
   Genes: WP_092481126.1

11. Pyrroline-5-carboxylate reductase(nadh), EC 1.5.99.8
   1-Pyrroline-5-carboxylate + 2 H+ + NADH => NAD+ + L-Proline  (cytosol)
   Genes: WP_092481126.1

12. Succinate-semialdehyde dehydrogenase (NAD), EC 1.2.1.24
   H2O + NAD+ + Succinic semialdehyde => 2 H+ + NADH + Succinate  (cytosol)
   Genes: WP_092480892.1

13. Succinate-semialdehyde dehydrogenase (NADP), EC 1.2.1.79
   H2O + NADP+ + Succinic semialdehyde => 2 H+ + NADPH + Succinate  (cytosol)
   Genes: WP_092480892.1

Subsystem: Arginine and proline metabolism